trehalose degradation II (cytosolic)

Organism: Theobroma cacao
Source: CocoaCyc enzyme list, placed on PMN pathways by enzyme name (computationally predicted pathway/genome database)

Identifier: PWY0-1182
Pathway class: Trehalose Degradation
Linked pathways: α,α-trehalose -> trehalose biosynthesis I; β-D-glucose 6-phosphate -> glycolysis I (from glucose 6-phosphate)
Evidence in the reference record: experimental

Summary (from the reference record of this pathway):
General information: Until recently, the existence of α,α-trehalose (a disaccharide widespread among microorganisms and invertebrates and involved in stress protection, particularly with regard to desiccation, freezing, and heat stress), in vascular plants was under debate. However, trehalose has since been shown to be present in Arabidopsis [PMID 11161063, 11520870]. Trehalase, the enzyme activity that hydrolyses α,α-trehalose, is present in all organs of higher plants, with the highest activities in flowers. In Arabidopsis, trehalase activity is present in multiple tissues and it is particularly high in flowers [PMID 11161063]. In Arabidopsis, the formation of Clubroot, a disease characterized by stunted growth and by gall formation in the root system of infected plants, resulted in a strong increase in trehalase activity in the roots (including the hypocotyls) [PMID 12118885].

Reaction steps:
1. α,α-trehalose + H2O => β-D-glucopyranose + α-D-glucopyranose (EC 3.2.1.28; TREHALA-RXN; location: periplasm (sensu Gram-negative Bacteria), cytosol)
   enzyme: trehalase, encoded by Thecc.03G305100, Thecc.03G304400, Thecc.03G304900, Thecc.03G304700
2. D-glucopyranose + ATP => D-glucopyranose 6-phosphate + ADP + H+ (EC 2.7.1.1, 2.7.1.2; GLUCOKIN-RXN)
   enzyme: hexokinase, encoded by Thecc.09G099800, Thecc.09G157600, Thecc.01G081200, Thecc.08G043700, Thecc.09G240700, Thecc.06G100700

Genes (10): Thecc.03G305100, Thecc.03G304400, Thecc.03G304900, Thecc.03G304700, Thecc.09G099800, Thecc.09G157600, Thecc.01G081200, Thecc.08G043700, Thecc.09G240700, Thecc.06G100700
